Organism: Boechera stricta
Source: PlantRegMap
Method: promoter scan with the factor's binding motif, no further support

Genes with the motif in their promoter (1488):
Bostr.13129s0402, Bostr.22252s0217, Bostr.13083s0005, Bostr.28903s0001, Bostr.27991s0111, Bostr.2128s0069, Bostr.10199s0154, Bostr.25219s0417, Bostr.10323s0001, Bostr.6758s0012, Bostr.3288s0184, Bostr.10689s0058, Bostr.28794s0034, Bostr.5325s0021, Bostr.26833s0605, Bostr.7903s0055, Bostr.23794s0093, Bostr.18473s0334, Bostr.6251s0095, Bostr.29514s0049, Bostr.0597s0053, Bostr.7867s0981, Bostr.30275s0113, Bostr.7128s0113, Bostr.18351s0391,
Bostr.7200s0030, Bostr.13671s0303, Bostr.7903s0082, Bostr.18351s0420, Bostr.26675s0070, Bostr.2983s0018, Bostr.10089s0006, Bostr.10064s0045, Bostr.10199s0105, Bostr.29827s0129, Bostr.7128s0193, Bostr.29223s0115, Bostr.27991s0035, Bostr.8819s0105, Bostr.23794s0405, Bostr.7867s1445, Bostr.0697s0013, Bostr.19412s0005, Bostr.18473s0383, Bostr.18473s0385, Bostr.25463s0397, Bostr.26959s0165, Bostr.2570s0265, Bostr.22157s0057, Bostr.2618s0044,
Bostr.26833s0030, Bostr.21554s0017, Bostr.26527s0134, Bostr.0124s0029, Bostr.0568s0277, Bostr.7867s0052, Bostr.7365s0047, Bostr.0556s0197, Bostr.8169s0018, Bostr.2570s0009, Bostr.0556s0133, Bostr.26833s0824, Bostr.0568s0566, Bostr.2128s0047, Bostr.2983s0101, Bostr.28625s0287, Bostr.19424s0306, Bostr.12659s0093, Bostr.29044s0104, Bostr.7867s0659, Bostr.0556s0168, Bostr.7867s1088, Bostr.2021s0065, Bostr.13671s0065, Bostr.22157s0062,
Bostr.7903s0144, Bostr.6864s0225, Bostr.26527s0191, Bostr.2570s0243, Bostr.7867s0712, Bostr.2618s0024, Bostr.2570s0022, Bostr.25542s0095, Bostr.7867s1426, Bostr.0568s0474, Bostr.19046s0064, Bostr.13129s0009, Bostr.26527s0405, Bostr.22157s0083, Bostr.6251s0164, Bostr.16335s0072, Bostr.14547s0029, Bostr.3359s0179, Bostr.30275s0174, Bostr.26675s0265, Bostr.21942s0010, Bostr.7903s0151, Bostr.26326s0010, Bostr.14419s0078, Bostr.7522s0001,
Bostr.7867s1122, Bostr.20505s0089, Bostr.1460s0077, Bostr.25463s0030, Bostr.24513s0046, Bostr.25219s0471, Bostr.30275s0112, Bostr.18351s0270, Bostr.4825s0002, Bostr.2021s0039, Bostr.18473s0300, Bostr.0597s0135, Bostr.7867s0786, Bostr.13671s0261, Bostr.7867s1349, Bostr.7128s0543, Bostr.0597s0191, Bostr.26833s0318, Bostr.5022s0106, Bostr.13158s0245, Bostr.3640s0170, Bostr.27895s0109, Bostr.15774s0299, Bostr.6020s0001, Bostr.15774s0121,
Bostr.26527s0359, Bostr.26527s0330, Bostr.13671s0376, Bostr.15654s0070, Bostr.13671s0159, Bostr.2128s0081, Bostr.9638s0089, Bostr.24513s0185, Bostr.11793s0119, Bostr.25463s0246, Bostr.5252s0001, Bostr.23003s0001, Bostr.6758s0047, Bostr.29827s0180, Bostr.14547s0006, Bostr.15697s0090, Bostr.19424s1057, Bostr.26675s0276, Bostr.23794s0290, Bostr.11568s0048, Bostr.13158s0343, Bostr.6192s0006, Bostr.0556s0368, Bostr.3640s0157, Bostr.25004s0002,
Bostr.25463s0372, Bostr.1460s0049, Bostr.14419s0070, Bostr.13158s0244, Bostr.0568s0166, Bostr.26326s0095, Bostr.26527s0119, Bostr.0568s0200, Bostr.22157s0063, Bostr.10273s0084, Bostr.0568s0023, Bostr.27991s0161, Bostr.2618s0025, Bostr.5763s0047, Bostr.10273s0103, Bostr.3148s0201, Bostr.27991s0198, Bostr.24513s0025, Bostr.15697s0011, Bostr.17586s0001, Bostr.10199s0112, Bostr.5325s0130, Bostr.5325s0019, Bostr.7128s0345, Bostr.26326s0112,
Bostr.18351s0043, Bostr.25993s0307, Bostr.20903s0059, Bostr.13158s0350, Bostr.7867s0647, Bostr.27895s0169, Bostr.29514s0039, Bostr.22252s0243, Bostr.18351s0407, Bostr.17775s0018, Bostr.26833s0763, Bostr.7128s0151, Bostr.29827s0207, Bostr.26675s0248, Bostr.2983s0150, Bostr.28243s0013, Bostr.19424s0491, Bostr.25542s0070, Bostr.7305s0073, Bostr.6251s0071, Bostr.7903s0125, Bostr.7867s0656, Bostr.26326s0036, Bostr.27895s0168, Bostr.20055s0090,
Bostr.26326s0113, Bostr.19424s0921, Bostr.0597s0189, Bostr.0568s0359, Bostr.26833s0531, Bostr.20505s0172, Bostr.28625s0015, Bostr.26326s0069, Bostr.25570s0012, Bostr.3359s0165, Bostr.0568s0001, Bostr.20129s0192, Bostr.0597s0070, Bostr.5022s0156, Bostr.13158s0078, Bostr.7128s0062, Bostr.12659s0359, Bostr.25494s0055, Bostr.13083s0056, Bostr.7128s0425, Bostr.26833s0745, Bostr.7128s0691, Bostr.27991s0024, Bostr.15697s0303, Bostr.2983s0125,
Bostr.7867s0430, Bostr.19424s0340, Bostr.13671s0015, Bostr.6864s0010, Bostr.25375s0012, Bostr.2570s0131, Bostr.26675s0372, Bostr.26833s0800, Bostr.6864s0104, Bostr.23794s0127, Bostr.13129s0371, Bostr.21132s0013, Bostr.15697s0113, Bostr.0142s0003, Bostr.25542s0121, Bostr.2618s0020, Bostr.23794s0841, Bostr.2618s0050, Bostr.22252s0224, Bostr.13158s0018, Bostr.2902s0352, Bostr.0597s0209, Bostr.21515s0001, Bostr.2570s0102, Bostr.20505s0066,
Bostr.2902s0296, Bostr.15774s0061, Bostr.7128s0443, Bostr.29827s0245, Bostr.6864s0008, Bostr.9686s0005, Bostr.18473s0075, Bostr.13158s0128, Bostr.30275s0042, Bostr.2570s0005, Bostr.7128s0394, Bostr.25542s0113, Bostr.26527s0263, Bostr.19424s0828, Bostr.26959s0303, Bostr.19424s0688, Bostr.23794s0809, Bostr.26326s0156, Bostr.2902s0232, Bostr.30275s0009, Bostr.18473s0175, Bostr.25463s0044, Bostr.0124s0110, Bostr.26675s0140, Bostr.10199s0065,
Bostr.19412s0001, Bostr.26527s0299, Bostr.1460s0060, Bostr.7128s0318, Bostr.20821s0001, Bostr.7867s1093, Bostr.6192s0009, Bostr.26527s0473, Bostr.26675s0312, Bostr.23794s0307, Bostr.4825s0016, Bostr.24399s0034, Bostr.23794s0078, Bostr.2570s0220, Bostr.19424s0925, Bostr.0568s0156, Bostr.10689s0059, Bostr.26527s0186, Bostr.20129s0037, Bostr.20505s0140, Bostr.28243s0050, Bostr.19424s0982, Bostr.7903s0096, Bostr.19424s0043, Bostr.0568s0056,
Bostr.19424s0296, Bostr.26128s0001, Bostr.13671s0295, Bostr.3640s0009, Bostr.5763s0013, Bostr.7867s0633, Bostr.7867s0398, Bostr.20129s0226, Bostr.23794s0774, Bostr.17091s0001, Bostr.3359s0041, Bostr.26833s0658, Bostr.18473s0118, Bostr.7867s0041, Bostr.19424s0197, Bostr.2570s0121, Bostr.27895s0080, Bostr.29344s0017, Bostr.13175s0072, Bostr.13671s0064, Bostr.13671s0304, Bostr.18351s0257, Bostr.0568s0472, Bostr.19424s1132, Bostr.17584s0016,
Bostr.5022s0054, Bostr.26675s0114, Bostr.10399s0001, Bostr.6758s0046, Bostr.18351s0170, Bostr.7200s0174, Bostr.3359s0164, Bostr.27991s0082, Bostr.24399s0026, Bostr.12302s0165, Bostr.3359s0078, Bostr.7867s1348, Bostr.8819s0028, Bostr.20968s0003, Bostr.25281s0001, Bostr.29223s0163, Bostr.22252s0239, Bostr.26959s0260, Bostr.28508s0002, Bostr.20505s0141, Bostr.7200s0192, Bostr.7867s1008, Bostr.20505s0088, Bostr.10273s0009, Bostr.8819s0062,
Bostr.10689s0120, Bostr.0556s0223, Bostr.25463s0375, Bostr.26959s0224, Bostr.25993s0422, Bostr.13208s0060, Bostr.23794s0252, Bostr.0568s0510, Bostr.12302s0154, Bostr.26675s0249, Bostr.20055s0073, Bostr.25463s0243, Bostr.15774s0052, Bostr.29514s0062, Bostr.3148s0118, Bostr.23794s0793, Bostr.26833s0208, Bostr.29827s0226, Bostr.7867s1152, Bostr.25463s0128, Bostr.24399s0061, Bostr.3288s0159, Bostr.30287s0001, Bostr.0556s0283, Bostr.7867s0307,
Bostr.13129s0230, Bostr.1460s0032, Bostr.2983s0085, Bostr.23794s0535, Bostr.6864s0128, Bostr.2983s0223, Bostr.1040s0015, Bostr.10089s0036, Bostr.3279s0013, Bostr.11488s0001, Bostr.13129s0339, Bostr.20129s0154, Bostr.18473s0238, Bostr.7867s0199, Bostr.14547s0023, Bostr.10199s0079, Bostr.25542s0170, Bostr.26833s0109, Bostr.2902s0317, Bostr.12659s0287, Bostr.25219s0224, Bostr.7128s0434, Bostr.26326s0048, Bostr.0556s0145, Bostr.22598s0003,
Bostr.26326s0123, Bostr.12302s0150, Bostr.18473s0138, Bostr.10273s0175, Bostr.26959s0192, Bostr.2902s0288, Bostr.25542s0165, Bostr.5325s0114, Bostr.10040s0204, Bostr.30057s0082, Bostr.15697s0473, Bostr.0568s0518, Bostr.5325s0047, Bostr.7867s1452, Bostr.13671s0352, Bostr.26833s0073, Bostr.0124s0147, Bostr.10064s0069, Bostr.20903s0192, Bostr.25463s0163, Bostr.0124s0157, Bostr.13158s0089, Bostr.1460s0157, Bostr.24513s0086, Bostr.2570s0066,
Bostr.24399s0010, Bostr.13404s0081, Bostr.13083s0068, Bostr.0568s0236, Bostr.12722s0023, Bostr.24399s0050, Bostr.7128s0547, Bostr.19424s1040, Bostr.20903s0074, Bostr.8169s0052, Bostr.3751s0031, Bostr.22437s0001, Bostr.30275s0231, Bostr.13129s0059, Bostr.29505s0031, Bostr.15697s0257, Bostr.10040s0098, Bostr.26833s0394, Bostr.26675s0313, Bostr.26326s0079, Bostr.6864s0007, Bostr.18351s0033, Bostr.2902s0166, Bostr.10273s0313, Bostr.19424s1133,
Bostr.7867s0050, Bostr.19427s0052, Bostr.24513s0037, Bostr.7867s1193, Bostr.0124s0082, Bostr.18473s0180, Bostr.6371s0001, Bostr.3148s0073, Bostr.2128s0167, Bostr.6864s0144, Bostr.12659s0017, Bostr.8169s0020, Bostr.22252s0218, Bostr.19424s0168, Bostr.2021s0049, Bostr.20505s0157, Bostr.15774s0069, Bostr.17056s0001, Bostr.13839s0002, Bostr.2983s0019, Bostr.23794s0724, Bostr.29223s0126, Bostr.6251s0101, Bostr.22495s0004, Bostr.0556s0399,
Bostr.14612s0001, Bostr.29514s0004, Bostr.2570s0226, Bostr.7128s0395, Bostr.20505s0139, Bostr.25542s0230, Bostr.1774s0017, Bostr.20505s0099, Bostr.29514s0048, Bostr.7200s0004, Bostr.18351s0259, Bostr.26833s0663, Bostr.30222s0001, Bostr.7867s0615, Bostr.0568s0450, Bostr.2265s0001, Bostr.5512s0001, Bostr.3288s0168, Bostr.2570s0098, Bostr.22157s0117, Bostr.29827s0239, Bostr.19424s0801, Bostr.2570s0207, Bostr.15697s0046, Bostr.9638s0084,
Bostr.25004s0001, Bostr.26326s0143, Bostr.20311s0002, Bostr.3359s0011, Bostr.19424s0127, Bostr.18351s0425, Bostr.26675s0352, Bostr.2021s0014, Bostr.25542s0016, Bostr.20505s0189, Bostr.7128s0476, Bostr.26675s0435, Bostr.19424s0280, Bostr.26833s0217, Bostr.20505s0052, Bostr.15654s0096, Bostr.27991s0018, Bostr.29505s0005, Bostr.23794s0688, Bostr.25993s0218, Bostr.26833s0198, Bostr.28830s0002, Bostr.26833s0108, Bostr.8111s0004, Bostr.26833s0680,
Bostr.19424s0802, Bostr.13671s0437, Bostr.26959s0370, Bostr.7200s0115, Bostr.7128s0010, Bostr.20129s0110, Bostr.3359s0070, Bostr.10689s0134, Bostr.13129s0061, Bostr.0556s0431, Bostr.7128s0363, Bostr.20129s0480, Bostr.7200s0002, Bostr.1774s0041, Bostr.0124s0165, Bostr.3127s0002, Bostr.25993s0392, Bostr.13129s0107, Bostr.3148s0122, Bostr.12302s0090, Bostr.7867s0380, Bostr.13158s0342, Bostr.22157s0096, Bostr.23794s0331, Bostr.3148s0129,
Bostr.13129s0481, Bostr.2570s0156, Bostr.15697s0340, Bostr.7867s0290, Bostr.13671s0246, Bostr.12659s0034, Bostr.13129s0106, Bostr.19424s0800, Bostr.12938s0001, Bostr.7128s0332, Bostr.7867s1528, Bostr.29827s0029, Bostr.6128s0005, Bostr.0597s0207, Bostr.30275s0481, Bostr.7867s1563, Bostr.0124s0080, Bostr.7128s0664, Bostr.3751s0011, Bostr.7305s0024, Bostr.25463s0359, Bostr.10273s0109, Bostr.0556s0207, Bostr.13129s0151, Bostr.25219s0363,
Bostr.24513s0113, Bostr.2021s0003, Bostr.15774s0002, Bostr.15654s0055, Bostr.26527s0239, Bostr.6251s0075, Bostr.26959s0286, Bostr.2392s0058, Bostr.19424s0163, Bostr.7128s0264, Bostr.17584s0008, Bostr.29827s0014, Bostr.11488s0006, Bostr.19046s0043, Bostr.15697s0229, Bostr.18473s0354, Bostr.13671s0243, Bostr.13129s0356, Bostr.26527s0338, Bostr.26833s0166, Bostr.15774s0183, Bostr.26833s0862, Bostr.2199s0032, Bostr.30275s0346, Bostr.19424s0544,
Bostr.6773s0006, Bostr.6300s0001, Bostr.1460s0009, Bostr.20055s0033, Bostr.0556s0165, Bostr.25463s0332, Bostr.2128s0061, Bostr.0697s0018, Bostr.29223s0030, Bostr.26833s0139, Bostr.6769s0005, Bostr.3359s0147, Bostr.25993s0578, Bostr.7867s1532, Bostr.9345s0063, Bostr.22252s0295, Bostr.25542s0143, Bostr.6758s0072, Bostr.10040s0284, Bostr.20505s0158, Bostr.10273s0205, Bostr.19424s0677, Bostr.2021s0066, Bostr.13129s0208, Bostr.27895s0005,
Bostr.29827s0108, Bostr.10689s0060, Bostr.7867s0701, Bostr.7128s0187, Bostr.25463s0094, Bostr.19424s0881, Bostr.19424s0878, Bostr.0597s0193, Bostr.7128s0638, Bostr.12302s0124, Bostr.30312s0001, Bostr.15654s0018, Bostr.20903s0056, Bostr.2570s0069, Bostr.7128s0617, Bostr.3148s0132, Bostr.6864s0200, Bostr.28625s0128, Bostr.13129s0500, Bostr.2570s0334, Bostr.25463s0387, Bostr.24513s0083, Bostr.2021s0020, Bostr.19424s0187, Bostr.23794s0278,
Bostr.2983s0023, Bostr.10199s0136, Bostr.20129s0218, Bostr.7903s0026, Bostr.18351s0377, Bostr.7128s0333, Bostr.0568s0297, Bostr.3148s0001, Bostr.12659s0273, Bostr.0597s0194, Bostr.2570s0219, Bostr.3359s0127, Bostr.7867s1286, Bostr.0556s0154, Bostr.29223s0031, Bostr.26675s0084, Bostr.13671s0265, Bostr.3148s0153, Bostr.3148s0214, Bostr.4575s0001, Bostr.7867s0895, Bostr.0556s0019, Bostr.0568s0250, Bostr.26675s0294, Bostr.13129s0215,
Bostr.25993s0271, Bostr.21524s0002, Bostr.3359s0012, Bostr.9638s0109, Bostr.19424s0953, Bostr.26833s0843, Bostr.8819s0010, Bostr.28625s0004, Bostr.0124s0150, Bostr.13671s0128, Bostr.26833s0407, Bostr.28243s0072, Bostr.13129s0019, Bostr.0556s0729, Bostr.18351s0364, Bostr.0556s0260, Bostr.3148s0138, Bostr.2570s0015, Bostr.7867s0204, Bostr.18351s0223, Bostr.7867s0248, Bostr.22252s0284, Bostr.27991s0039, Bostr.15774s0205, Bostr.28625s0198,
Bostr.0568s0108, Bostr.2021s0127, Bostr.27895s0047, Bostr.10689s0107, Bostr.26833s0412, Bostr.30275s0301, Bostr.26675s0379, Bostr.1774s0010, Bostr.13129s0338, Bostr.13129s0413, Bostr.26675s0059, Bostr.22252s0054, Bostr.13671s0441, Bostr.7867s1447, Bostr.15774s0175, Bostr.26833s0225, Bostr.19424s0424, Bostr.10273s0390, Bostr.13158s0097, Bostr.20129s0066, Bostr.0568s0160, Bostr.2570s0232, Bostr.25463s0004, Bostr.7200s0029, Bostr.12659s0214,
Bostr.19424s1124, Bostr.10064s0052, Bostr.18351s0139, Bostr.10273s0430, Bostr.25993s0369, Bostr.20129s0004, Bostr.7867s0152, Bostr.2021s0131, Bostr.11568s0055, Bostr.20829s0001, Bostr.23794s0451, Bostr.3359s0015, Bostr.20129s0151, Bostr.25542s0072, Bostr.2983s0142, Bostr.28794s0010, Bostr.28625s0197, Bostr.2179s0001, Bostr.2983s0144, Bostr.29223s0056, Bostr.30275s0453, Bostr.30275s0300, Bostr.7128s0522, Bostr.3148s0216, Bostr.3288s0052,
Bostr.15774s0198, Bostr.7128s0160, Bostr.20129s0235, Bostr.19272s0002, Bostr.26675s0362, Bostr.7867s0602, Bostr.27991s0028, Bostr.2983s0058, Bostr.7867s0818, Bostr.12722s0026, Bostr.27895s0079, Bostr.13158s0176, Bostr.18606s0001, Bostr.12587s0002, Bostr.30275s0089, Bostr.29505s0012, Bostr.7867s1394, Bostr.3148s0258, Bostr.30440s0001, Bostr.3148s0242, Bostr.26675s0347, Bostr.19424s1078, Bostr.13208s0054, Bostr.27895s0001, Bostr.2902s0356,
Bostr.14496s0001, Bostr.6251s0105, Bostr.10273s0100, Bostr.7867s1357, Bostr.6758s0083, Bostr.0697s0116, Bostr.25993s0352, Bostr.25463s0151, Bostr.10273s0090, Bostr.30275s0425, Bostr.25542s0145, Bostr.12659s0119, Bostr.27895s0059, Bostr.2618s0043, Bostr.26675s0401, Bostr.18473s0231, Bostr.30275s0011, Bostr.0556s0591, Bostr.20129s0355, Bostr.26833s0240, Bostr.12659s0071, Bostr.5325s0063, Bostr.7867s0065, Bostr.25542s0191, Bostr.7128s0328,
Bostr.10689s0076, Bostr.0697s0016, Bostr.20129s0043, Bostr.19559s0001, Bostr.7128s0667, Bostr.7867s1580, Bostr.13877s0001, Bostr.10273s0171, Bostr.13129s0336, Bostr.7867s0476, Bostr.20129s0053, Bostr.29027s0002, Bostr.29223s0105, Bostr.0556s0413, Bostr.23794s0113, Bostr.26833s0943, Bostr.20129s0482, Bostr.12659s0257, Bostr.1460s0008, Bostr.7305s0023, Bostr.15654s0092, Bostr.28625s0006, Bostr.2983s0099, Bostr.3751s0013, Bostr.23794s0306,
Bostr.23794s0811, Bostr.25570s0005, Bostr.22252s0375, Bostr.30057s0102, Bostr.23794s0516, Bostr.3288s0133, Bostr.29223s0154, Bostr.26959s0412, Bostr.0568s0061, Bostr.10040s0273, Bostr.0556s0104, Bostr.18351s0424, Bostr.26675s0293, Bostr.0568s0137, Bostr.8169s0024, Bostr.0556s0206, Bostr.7200s0057, Bostr.0597s0104, Bostr.0568s0060, Bostr.15697s0077, Bostr.26833s0257, Bostr.19424s0258, Bostr.19424s0853, Bostr.7128s0208, Bostr.15697s0398,
Bostr.18473s0198, Bostr.0556s0169, Bostr.7867s1456, Bostr.6864s0289, Bostr.18351s0177, Bostr.19424s1088, Bostr.26527s0207, Bostr.3288s0043, Bostr.19424s0542, Bostr.23794s0183, Bostr.15774s0324, Bostr.25219s0156, Bostr.0556s0065, Bostr.28625s0264, Bostr.7903s0142, Bostr.0568s0132, Bostr.19424s0095, Bostr.0556s0496, Bostr.0556s0013, Bostr.25219s0037, Bostr.19424s0072, Bostr.9345s0035, Bostr.26326s0021, Bostr.26959s0365, Bostr.23794s0253,
Bostr.0556s0098, Bostr.0124s0046, Bostr.25219s0324, Bostr.27991s0012, Bostr.13129s0444, Bostr.5022s0112, Bostr.13671s0212, Bostr.0124s0022, Bostr.30275s0298, Bostr.0556s0089, Bostr.12302s0089, Bostr.20055s0020, Bostr.26833s0820, Bostr.26675s0202, Bostr.27299s0001, Bostr.10040s0276, Bostr.6864s0258, Bostr.7128s0265, Bostr.29827s0150, Bostr.0556s0601, Bostr.12433s0001, Bostr.12659s0384, Bostr.13671s0104, Bostr.26527s0206, Bostr.19424s0224,
Bostr.7867s1123, Bostr.10199s0011, Bostr.13671s0316, Bostr.7128s0114, Bostr.7128s0590, Bostr.0568s0073, Bostr.22252s0229, Bostr.13129s0137, Bostr.0597s0014, Bostr.7603s0001, Bostr.20129s0512, Bostr.13671s0346, Bostr.25219s0223, Bostr.13671s0003, Bostr.29223s0119, Bostr.25570s0006, Bostr.26675s0277, Bostr.7867s0472, Bostr.13129s0022, Bostr.20129s0455, Bostr.25993s0029, Bostr.0568s0350, Bostr.26128s0002, Bostr.24513s0004, Bostr.29044s0101,
Bostr.7128s0496, Bostr.23794s0147, Bostr.11568s0031, Bostr.25219s0440, Bostr.10273s0003, Bostr.9345s0038, Bostr.14547s0005, Bostr.20505s0159, Bostr.26527s0373, Bostr.18351s0389, Bostr.25542s0076, Bostr.7867s0337, Bostr.26527s0423, Bostr.25993s0302, Bostr.25219s0299, Bostr.23794s0831, Bostr.15654s0045, Bostr.7128s0132, Bostr.27895s0172, Bostr.17584s0023, Bostr.29827s0032, Bostr.19424s0833, Bostr.0124s0193, Bostr.30275s0469, Bostr.15774s0232,
Bostr.23997s0019, Bostr.20129s0292, Bostr.8819s0104, Bostr.26675s0168, Bostr.13129s0322, Bostr.26833s0826, Bostr.7128s0668, Bostr.2128s0174, Bostr.2128s0154, Bostr.25463s0062, Bostr.29827s0034, Bostr.7200s0062, Bostr.25463s0328, Bostr.19424s0052, Bostr.5022s0072, Bostr.26959s0064, Bostr.7867s0814, Bostr.6864s0259, Bostr.19424s0206, Bostr.10273s0437, Bostr.20505s0014, Bostr.12302s0030, Bostr.13158s0065, Bostr.3877s0061, Bostr.7867s0415,
Bostr.3359s0185, Bostr.15697s0437, Bostr.15654s0017, Bostr.23794s0798, Bostr.27895s0035, Bostr.12659s0073, Bostr.23794s0380, Bostr.21554s0018, Bostr.9638s0047, Bostr.18351s0245, Bostr.10064s0033, Bostr.7903s0072, Bostr.7867s0270, Bostr.0556s0791, Bostr.7867s1246, Bostr.21942s0001, Bostr.3877s0063, Bostr.6251s0157, Bostr.9017s0002, Bostr.3279s0037, Bostr.9600s0008, Bostr.22252s0013, Bostr.19424s0154, Bostr.18351s0055, Bostr.12302s0152,
Bostr.19424s0880, Bostr.19424s0969, Bostr.1040s0014, Bostr.13129s0373, Bostr.19424s0659, Bostr.9600s0048, Bostr.23794s0553, Bostr.2021s0054, Bostr.23794s0455, Bostr.13158s0335, Bostr.8819s0101, Bostr.15697s0293, Bostr.24513s0148, Bostr.7903s0089, Bostr.10199s0159, Bostr.18351s0017, Bostr.11793s0068, Bostr.18351s0260, Bostr.10273s0057, Bostr.27991s0217, Bostr.2983s0080, Bostr.25993s0555, Bostr.19424s0223, Bostr.15697s0264, Bostr.0124s0176,
Bostr.19424s1098, Bostr.23794s0393, Bostr.18308s0001, Bostr.29223s0164, Bostr.7867s1475, Bostr.4824s0014, Bostr.3148s0097, Bostr.9638s0007, Bostr.7867s0259, Bostr.10273s0242, Bostr.8819s0181, Bostr.23798s0002, Bostr.18473s0232, Bostr.1040s0076, Bostr.25993s0395, Bostr.27895s0158, Bostr.13083s0014, Bostr.26833s0041, Bostr.27991s0222, Bostr.1774s0007, Bostr.12302s0031, Bostr.28243s0034, Bostr.10040s0249, Bostr.21554s0009, Bostr.19424s0359,
Bostr.29827s0286, Bostr.7867s0966, Bostr.2570s0253, Bostr.7867s0772, Bostr.10273s0368, Bostr.19046s0044, Bostr.29257s0001, Bostr.9544s0001, Bostr.7867s0129, Bostr.12302s0087, Bostr.24399s0077, Bostr.7867s0044, Bostr.7365s0031, Bostr.5224s0021, Bostr.0568s0201, Bostr.25993s0570, Bostr.26833s0903, Bostr.26959s0381, Bostr.28625s0119, Bostr.15654s0004, Bostr.7867s0257, Bostr.29827s0166, Bostr.7128s0044, Bostr.25542s0015, Bostr.30057s0006,
Bostr.26527s0386, Bostr.18473s0352, Bostr.25993s0277, Bostr.12302s0070, Bostr.0568s0567, Bostr.7867s1564, Bostr.22157s0147, Bostr.7128s0497, Bostr.7128s0209, Bostr.7867s0838, Bostr.26326s0161, Bostr.30275s0337, Bostr.25453s0001, Bostr.3148s0189, Bostr.23794s0574, Bostr.3288s0054, Bostr.27991s0167, Bostr.7867s1600, Bostr.26675s0046, Bostr.15697s0419, Bostr.0556s0235, Bostr.0556s0581, Bostr.8169s0003, Bostr.15697s0312, Bostr.19424s0122,
Bostr.20129s0123, Bostr.20129s0267, Bostr.7867s1440, Bostr.13158s0125, Bostr.5022s0155, Bostr.11585s0001, Bostr.19424s0401, Bostr.25463s0076, Bostr.7128s0427, Bostr.24399s0041, Bostr.6251s0073, Bostr.26675s0237, Bostr.29827s0127, Bostr.18473s0217, Bostr.12659s0243, Bostr.0556s0272, Bostr.12587s0004, Bostr.13671s0305, Bostr.23794s0293, Bostr.29223s0025, Bostr.18473s0206, Bostr.26326s0147, Bostr.30057s0099, Bostr.24513s0187, Bostr.1460s0070,
Bostr.7867s1572, Bostr.20903s0083, Bostr.0568s0119, Bostr.30275s0143, Bostr.17775s0032, Bostr.29044s0110, Bostr.0597s0140, Bostr.20505s0030, Bostr.25542s0051, Bostr.2128s0016, Bostr.26959s0413, Bostr.25219s0380, Bostr.25219s0524, Bostr.24976s0001, Bostr.7867s0616, Bostr.7867s0072, Bostr.23794s0871, Bostr.20471s0001, Bostr.26675s0446, Bostr.23615s0001, Bostr.26959s0411, Bostr.23794s0787, Bostr.2983s0024, Bostr.5022s0101, Bostr.10273s0159,
Bostr.20910s0008, Bostr.26833s0569, Bostr.19424s1092, Bostr.26527s0304, Bostr.1460s0040, Bostr.7339s0001, Bostr.3148s0198, Bostr.29827s0277, Bostr.15774s0329, Bostr.23794s0623, Bostr.0124s0088, Bostr.4485s0001, Bostr.7200s0071, Bostr.26326s0101, Bostr.0568s0364, Bostr.7128s0159, Bostr.19424s0062, Bostr.25463s0265, Bostr.6251s0153, Bostr.19424s0932, Bostr.20129s0036, Bostr.7867s1465, Bostr.25993s0127, Bostr.25993s0536, Bostr.0124s0066,
Bostr.5022s0024, Bostr.23794s0295, Bostr.18975s0001, Bostr.18473s0332, Bostr.7305s0022, Bostr.15774s0282, Bostr.25993s0159, Bostr.5022s0113, Bostr.7200s0187, Bostr.14419s0023, Bostr.28625s0003, Bostr.15697s0306, Bostr.19424s0273, Bostr.13671s0027, Bostr.10040s0344, Bostr.25542s0068, Bostr.13129s0177, Bostr.18473s0093, Bostr.19424s0115, Bostr.5325s0077, Bostr.15774s0202, Bostr.7128s0514, Bostr.10273s0138, Bostr.26326s0102, Bostr.3359s0114,
Bostr.23794s0435, Bostr.24513s0068, Bostr.13083s0016, Bostr.15697s0028, Bostr.7867s1378, Bostr.0568s0027, Bostr.27991s0013, Bostr.19424s0471, Bostr.15774s0319, Bostr.2983s0060, Bostr.10273s0206, Bostr.5763s0072, Bostr.3359s0089, Bostr.13671s0051, Bostr.26527s0040, Bostr.20055s0046, Bostr.23794s0718, Bostr.15774s0117, Bostr.20129s0169, Bostr.27895s0164, Bostr.15697s0078, Bostr.25849s0011, Bostr.18351s0184, Bostr.10273s0072, Bostr.6769s0006,
Bostr.28625s0233, Bostr.30163s0001, Bostr.13671s0139, Bostr.25542s0163, Bostr.26833s0695, Bostr.7867s0125, Bostr.19424s1035, Bostr.2902s0122, Bostr.20129s0514, Bostr.19424s1008, Bostr.7200s0185, Bostr.7867s0729, Bostr.7903s0112, Bostr.3148s0167, Bostr.27991s0097, Bostr.26326s0026, Bostr.0568s0295, Bostr.5325s0113, Bostr.26833s0817, Bostr.2128s0008, Bostr.14881s0010, Bostr.20129s0275, Bostr.19424s0036, Bostr.0556s0726, Bostr.12302s0032,
Bostr.2128s0104, Bostr.26833s0374, Bostr.7365s0063, Bostr.25463s0394, Bostr.25219s0376, Bostr.6864s0033, Bostr.29223s0034, Bostr.18351s0117, Bostr.9017s0009, Bostr.12659s0346, Bostr.16335s0055, Bostr.23794s0730, Bostr.25219s0496, Bostr.5325s0087, Bostr.13208s0011, Bostr.2128s0023, Bostr.26833s0753, Bostr.30057s0022, Bostr.17584s0005, Bostr.26833s0287, Bostr.5224s0005, Bostr.1460s0204, Bostr.15774s0163, Bostr.7867s1522, Bostr.7867s0511,
Bostr.0556s0020, Bostr.23794s0012, Bostr.25219s0362, Bostr.0568s0146, Bostr.10689s0027, Bostr.29375s0001, Bostr.6251s0113, Bostr.12659s0072, Bostr.17053s0001, Bostr.25993s0289, Bostr.29827s0295, Bostr.7128s0246, Bostr.3359s0038, Bostr.13129s0157, Bostr.6251s0145, Bostr.13671s0166, Bostr.13671s0176, Bostr.15697s0177, Bostr.30057s0080, Bostr.22157s0061, Bostr.13129s0445, Bostr.7867s1138, Bostr.26959s0403, Bostr.26527s0041, Bostr.25463s0374,
Bostr.13175s0058, Bostr.20129s0227, Bostr.17775s0022, Bostr.10273s0192, Bostr.30271s0002, Bostr.13129s0189, Bostr.18351s0302, Bostr.26675s0130, Bostr.30009s0001, Bostr.18351s0312, Bostr.26833s0143, Bostr.13129s0476, Bostr.23794s0016, Bostr.0568s0131, Bostr.30275s0459, Bostr.22252s0306, Bostr.7867s0962, Bostr.23794s0228, Bostr.28508s0001, Bostr.19236s0001, Bostr.3877s0046, Bostr.7305s0038, Bostr.10040s0198, Bostr.6864s0208, Bostr.3288s0147,
Bostr.8819s0034, Bostr.25993s0411, Bostr.19424s0486, Bostr.18473s0010, Bostr.25219s0089, Bostr.10040s0126, Bostr.3288s0018, Bostr.0568s0088, Bostr.2983s0017, Bostr.26833s0126, Bostr.23794s0499, Bostr.18351s0238, Bostr.13158s0287, Bostr.19424s0074, Bostr.26959s0087, Bostr.30275s0069, Bostr.7867s1478, Bostr.26527s0474, Bostr.7867s1624, Bostr.25219s0168, Bostr.22252s0210, Bostr.18473s0317, Bostr.27991s0196, Bostr.13671s0359, Bostr.10479s0001,
Bostr.29827s0122, Bostr.29223s0152, Bostr.7903s0066, Bostr.22157s0082, Bostr.26326s0125, Bostr.2590s0001, Bostr.20129s0433, Bostr.26527s0442, Bostr.10089s0035, Bostr.5022s0132, Bostr.22157s0152, Bostr.7867s1198, Bostr.21554s0013, Bostr.13404s0007, Bostr.19424s1041, Bostr.0568s0026, Bostr.7200s0098, Bostr.19424s0933, Bostr.25463s0314, Bostr.28243s0023, Bostr.29827s0202, Bostr.7867s1028, Bostr.25542s0021, Bostr.3288s0123, Bostr.2902s0200,
Bostr.25463s0377, Bostr.27895s0147, Bostr.12302s0043, Bostr.26959s0189, Bostr.24513s0063, Bostr.7867s1406, Bostr.7903s0097, Bostr.25494s0031, Bostr.30275s0410, Bostr.10273s0137, Bostr.26833s0444, Bostr.26833s0366, Bostr.18473s0302, Bostr.13083s0057, Bostr.26675s0141, Bostr.3148s0271, Bostr.26959s0357, Bostr.7867s1029, Bostr.26675s0329, Bostr.25219s0118, Bostr.2618s0066, Bostr.3877s0059, Bostr.12659s0189, Bostr.26675s0415, Bostr.7128s0231,
Bostr.10040s0130, Bostr.13671s0306, Bostr.26833s0938, Bostr.7128s0003, Bostr.5325s0134, Bostr.26959s0247, Bostr.6758s0080, Bostr.15654s0044, Bostr.7128s0164, Bostr.15894s0001, Bostr.28625s0125, Bostr.26833s0048, Bostr.30275s0332, Bostr.26675s0107, Bostr.26833s0122, Bostr.13208s0009, Bostr.3751s0048, Bostr.7867s0845, Bostr.1460s0095, Bostr.7128s0447, Bostr.5022s0053, Bostr.24399s0051, Bostr.26675s0069, Bostr.13158s0061, Bostr.13208s0032,
Bostr.13158s0017, Bostr.24399s0038, Bostr.29827s0214, Bostr.19424s0964, Bostr.20505s0104, Bostr.19424s1097, Bostr.19424s0954, Bostr.8819s0050, Bostr.14018s0001, Bostr.7867s0680, Bostr.15774s0291, Bostr.2199s0025, Bostr.0568s0573, Bostr.15697s0408, Bostr.2570s0138, Bostr.20129s0509, Bostr.15774s0303, Bostr.18473s0055, Bostr.25993s0556, Bostr.25219s0256, Bostr.16335s0061, Bostr.5342s0013, Bostr.7867s1584, Bostr.16335s0026, Bostr.0556s0668,
Bostr.10040s0264, Bostr.7128s0457, Bostr.0597s0210, Bostr.25542s0180, Bostr.15774s0126, Bostr.0556s0415, Bostr.2570s0162, Bostr.29827s0296, Bostr.3148s0229, Bostr.18351s0367, Bostr.19046s0019, Bostr.26681s0001, Bostr.25219s0479, Bostr.14419s0012, Bostr.10040s0238, Bostr.8819s0114, Bostr.25993s0136, Bostr.7128s0331, Bostr.17775s0005, Bostr.19424s0858, Bostr.14477s0001, Bostr.12302s0063, Bostr.26675s0241, Bostr.2444s0001, Bostr.26527s0236,
Bostr.18473s0060, Bostr.26675s0273, Bostr.27895s0088, Bostr.5325s0104, Bostr.28766s0001, Bostr.13158s0005, Bostr.7128s0551, Bostr.10273s0289, Bostr.26833s0570, Bostr.0597s0146, Bostr.3288s0169, Bostr.13671s0283, Bostr.6758s0011

Regulon: Bostr.29827s0297 targets
